Organism: Nocardioides mangrovicus. Proteins placed by automatic annotation (unreviewed entries).

Member: D-alanine--D-alanine ligase (EC 6.3.2.4). Genes: ddl (D9V37_04380, A0A3L8P7M5)
  2 D-alanine + ATP = D-alanyl-D-alanine + ADP + phosphate + H(+) [RHEA:11224]
Member: UDP-N-acetylmuramate dehydrogenase (EC 1.3.1.98). Genes: murB (D9V37_01015, A0A3L8P980)
  UDP-N-acetyl-alpha-D-muramate + NADP(+) = UDP-N-acetyl-3-O-(1-carboxyvinyl)-alpha-D-glucosamine + NADPH + H(+) [RHEA:12248]
Member: glutamate racemase (EC 5.1.1.3). Genes: murI (D9V37_07760, A0A3L8P400)
  L-glutamate = D-glutamate [RHEA:12813]
Member: UDP-N-acetylmuramoyl-L-alanine--D-glutamate ligase (EC 6.3.2.9). Genes: murD (D9V37_10235, A0A3L8P2A3)
  UDP-N-acetyl-alpha-D-muramoyl-L-alanine + D-glutamate + ATP = UDP-N-acetyl-alpha-D-muramoyl-L-alanyl-D-glutamate + ADP + phosphate + H(+) [RHEA:16429]
Member: UDP-N-acetylglucosamine 1-carboxyvinyltransferase (EC 2.5.1.7). Genes: murA (D9V37_03740, A0A3L8P882)
  phosphoenolpyruvate + UDP-N-acetyl-alpha-D-glucosamine = UDP-N-acetyl-3-O-(1-carboxyvinyl)-alpha-D-glucosamine + phosphate [RHEA:18681]
Member: UDP-N-acetylmuramate--L-alanine ligase (EC 6.3.2.8). Genes: murC (D9V37_10250, A0A3L8P299)
  UDP-N-acetyl-alpha-D-muramate + L-alanine + ATP = UDP-N-acetyl-alpha-D-muramoyl-L-alanine + ADP + phosphate + H(+) [RHEA:23372]
Member: UDP-N-acetylmuramoyl-L-alanyl-D-glutamate--2,6-diaminopimelate ligase (EC 6.3.2.13). Genes: murE (D9V37_10220, A0A3L8P3C3)
  UDP-N-acetyl-alpha-D-muramoyl-L-alanyl-D-glutamate + meso-2,6-diaminopimelate + ATP = UDP-N-acetyl-alpha-D-muramoyl-L-alanyl-gamma-D-glutamyl-meso-2,6-diaminopimelate + ADP + phosphate + H(+) [RHEA:23676]
Member: UDP-N-acetylmuramoyl-tripeptide--D-alanyl-D-alanine ligase (EC 6.3.2.10). Genes: murF (D9V37_10225, A0A3L8P310)
  D-alanyl-D-alanine + UDP-N-acetyl-alpha-D-muramoyl-L-alanyl-gamma-D-glutamyl-meso-2,6-diaminopimelate + ATP = UDP-N-acetyl-alpha-D-muramoyl-L-alanyl-gamma-D-glutamyl-meso-2,6-diaminopimeloyl-D-alanyl-D-alanine + ADP + phosphate + H(+) [RHEA:28374]
Member: phospho-N-acetylmuramoyl-pentapeptide-transferase (EC 2.7.8.13). Genes: mraY (D9V37_10230, A0A3L8P0I9)
  UDP-N-acetyl-alpha-D-muramoyl-L-alanyl-gamma-D-glutamyl-meso-2,6-diaminopimeloyl-D-alanyl-D-alanine + di-trans,octa-cis-undecaprenyl phosphate = di-trans,octa-cis-undecaprenyl diphospho-N-acetyl-alpha-D-muramoyl-L-alanyl-D-glutamyl-meso-2,6-diaminopimeloyl-D-alanyl-D-alanine + UMP [RHEA:28386]
Member: undecaprenyldiphospho-muramoylpentapeptide beta-N-acetylglucosaminyltransferase (EC 2.4.1.227). Genes: murG (D9V37_10245, A0A3L8P1Z5)
  di-trans,octa-cis-undecaprenyl diphospho-N-acetyl-alpha-D-muramoyl-L-alanyl-D-glutamyl-meso-2,6-diaminopimeloyl-D-alanyl-D-alanine + UDP-N-acetyl-alpha-D-glucosamine = di-trans,octa-cis-undecaprenyl diphospho-[N-acetyl-alpha-D-glucosaminyl-(1->4)]-N-acetyl-alpha-D-muramoyl-L-alanyl-D-glutamyl-meso-2,6-diaminopimeloyl-D-alanyl-D-alanine + UDP + H(+) [RHEA:31227]
Other members. Genes: D9V37_11255 (A0A3L8P2Q5), D9V37_00510 (A0A3L8P6B2), D9V37_02580 (A0A3L8P6V4), D9V37_02600 (A0A3L8P8M4)

Pathway: peptidoglycan biosynthesis (cell wall biogenesis) in Nocardioides mangrovicus.
